Target: Aldh1l2
Organism: Rattus norvegicus (translated from human by orthology)
Identifier: A0A8I5ZRH3

Regulation collected from pathway and interaction resources:
- Foxp3 regulates transcription of Aldh1l2 [HTRIdb; PMID 20554955]